MapMan bin: Photosynthesis > photophosphorylation > photosystem I > assembly and maintenance > assembly factor (YCF4)
Species: Miscanthus sinensis
Database: MapMan bin assignment (PLAZA 5.0)
Identifier: 1.1.4.3.4
Parent bin: Photosynthesis > photophosphorylation > photosystem I > assembly and maintenance

Genes assigned to this bin (1):
- Misin17G119200
